One subsystem of Path2Models BMID000000142580, a genome-scale metabolic model of Thermus sp. CCB_US3_UF1: 18 reactions and 18 genes.
The model assigns no subsystems; reactions are grouped by the KEGG pathway of their KEGG reaction, so a group may be only a fragment of its pathway. Arrows are two-way because the pipeline did not curate directions.

reaction | equation | compartment | EC | gene rule | PMID
(S)-3-Hydroxybutanoyl-CoA hydro-lyase | H2O + crotonoyl-CoA(4-) <=> (S)-3-hydroxybutanoyl-CoA(4-) | intracellular | 4.2.1.-, 4.2.1.116, 4.2.1.17, 4.2.1.55 | TCCBUS3UF1_4500 or TCCBUS3UF1_17090 | -
(S)-3-Hydroxybutanoyl-CoA:NADP+ oxidoreductase | H(+) + acetoacetyl-CoA(4-) + NADPH <=> (S)-3-hydroxybutanoyl-CoA(4-) + NADP(+) | intracellular | 1.1.1.157, 1.1.1.35 | TCCBUS3UF1_9020 or TCCBUS3UF1_11710 | -
4-hydroxybenzoate,NADPH:oxygen oxidoreductase (3-hydroxylating) | H2O + 3,4-dihydroxybenzoate + NADP(+) <=> H(+) + 4-hydroxybenzoate + dioxygen + NADPH | intracellular | 1.14.13.2, 1.14.13.33 | TCCBUS3UF1_13180 | -
4-hydroxybenzoate,NADH:oxygen oxidoreductase (3-hydroxylating) | H2O + 3,4-dihydroxybenzoate + NAD(+) <=> H(+) + NADH(2-) + 4-hydroxybenzoate + dioxygen | intracellular | 1.14.13.33 | TCCBUS3UF1_13180 | -
benzene,NADH:oxygene 1,2-oxidoreductase | H(+) + NADH(2-) + benzene + dioxygen <=> cis-1,2-dihydrobenzene-1,2-diol + NAD(+) | intracellular | 1.14.12.3 | TCCBUS3UF1_19430 | -
2-Hydroxymuconate semialdehyde:NAD+ 6-oxidoreductase | 2-Hydroxymuconate semialdehyde + H2O + NAD(+) <=> H(+) + NADH(2-) + (3E)-2-oxohex-3-enedioate | intracellular | 1.2.1.-, 1.2.1.32, 1.2.1.85 | TCCBUS3UF1_13030 | -
R03966 | (3E)-2-oxohex-3-enedioate <=> (3E)-2-oxohex-3-enedioate | intracellular | 5.3.2.-, 5.3.2.6 | TCCBUS3UF1_13050 | -
2,3-dihydroxybenzenesulfonate 2,3-dioxygenase | H2O + 2,3-dihydroxybenzenesulfonate + dioxygen <=> 2 H(+) + (3E)-2-oxohex-3-enedioate + HSO(3)(-) | intracellular | 1.13.11.2 | TCCBUS3UF1_12950 or TCCBUS3UF1_13100 | -
acetaldehyde:NAD+ oxidoreductase (CoA-acetylating) | H(+) + NADH(2-) + acetyl-CoA(4-) <=> CoA + acetaldehyde + NAD(+) | intracellular | 1.2.1.10 | TCCBUS3UF1_13070 | -
4-hydroxy-2-oxopentanoate pyruvate-lyase (acetaldehyde-forming) | pyruvate + acetaldehyde <=> 4-hydroxy-2-oxopentanoate | intracellular | 4.1.3.39 | TCCBUS3UF1_13060 | -
R02601 | H2O + 2-Hydroxy-2,4-pentadienoate <=> 4-hydroxy-2-oxopentanoate | intracellular | 4.2.1.-, 4.2.1.80 | TCCBUS3UF1_13020 | -
Catechol:oxygen 2,3-oxidoreductase (decyclizing) | H(+) + 2-Hydroxymuconate semialdehyde <=> H(+) + catechol + dioxygen | intracellular | 1.13.11.2 | TCCBUS3UF1_12950 or TCCBUS3UF1_13100 | -
Acetyl-CoA:acetyl-CoA C-acetyltransferase | CoA + acetoacetyl-CoA(4-) <=> 2 acetyl-CoA(4-) | intracellular | 2.3.1.16, 2.3.1.9 | TCCBUS3UF1_8750 | -
R04399 | (1E)-4-oxobut-1-ene-1,2,4-tricarboxylate + H2O <=> 2-hydroxy-4-oxobutane-1,2,4-tricarboxylate | intracellular | 4.2.1.-, 4.2.1.83 | TCCBUS3UF1_12920 | -
4-carboxy-4-hydroxy-2-oxoadipate oxaloacetate-lyase (pyruvate-forming) | pyruvate + oxaloacetate <=> 2-hydroxy-4-oxobutane-1,2,4-tricarboxylate | intracellular | 4.1.3.17, 4.1.3.- | TCCBUS3UF1_12910 | -
4-hydroxy-4-methyl-2-oxoglutarate pyruvate-lyase (pyruvate-forming) | 2 pyruvate <=> 4-hydroxy-4-methyl-2-oxoglutarate(2-) | intracellular | 4.1.3.17 | TCCBUS3UF1_12910 | -
4-Carboxymuconolactone carboxy-lyase | H(+) + 2-(carboxylatomethyl)-5-oxo-2,5-dihydro-2-furoate(2-) <=> CO(2) + 5-oxo-4,5-dihydro-2-furylacetate | intracellular | 4.1.1.44 | TCCBUS3UF1_5330 | -
4-carboxymethylbut-3-en-4-olide enol-lactonohydrolase | H2O + 5-oxo-4,5-dihydro-2-furylacetate <=> H(+) + 3-oxoadipate | intracellular | 3.1.1.24 | TCCBUS3UF1_13620 | -

Subsystem: Benzoate degradation